Histidine metabolism - Methylomonas sp. LW13
KEGG pathway metl00340
Organism: Methylomonas sp. LW13 (Prokaryotes > Bacteria > other Gammaproteobacteria > Methylomonas)
Derived from the reference map by orthology, which does not show that the pathway is active here.
Class: Metabolism > Amino acid metabolism

Histidine biosynthesis, PRPP => histidine (module M00026, complete in this genome):
1. 5-Phospho-alpha-D-ribose 1-diphosphate <=> 1-(5-Phospho-D-ribosyl)-ATP. 1-(5-Phospho-D-ribosyl)-ATP + Diphosphate <=> ATP + 5-Phospho-alpha-D-ribose 1-diphosphate (R01071, EC 2.4.2.17). Catalysed by ATP phosphoribosyltransferase: U737_21600; ATP phosphoribosyltransferase regulatory subunit: U737_07915.
2. 1-(5-Phospho-D-ribosyl)-ATP => Phosphoribosyl-AMP. 1-(5-Phospho-D-ribosyl)-ATP + H2O <=> Phosphoribosyl-AMP + Diphosphate (R04035, EC 3.6.1.31). Catalysed by phosphoribosyl-ATP pyrophosphohydrolase: U737_23315.
3. Phosphoribosyl-AMP => 5-(5-Phospho-D-ribosylaminoformimino)-1-(5-phosphoribosyl)-imidazole-4-carboxamide. Phosphoribosyl-AMP + H2O <=> 5-(5-Phospho-D-ribosylaminoformimino)-1-(5-phosphoribosyl)-imidazole-4-carboxamide (R04037, EC 3.5.4.19). Catalysed by phosphoribosyl-AMP cyclohydrolase: hisI (U737_02305).
4. 5-(5-Phospho-D-ribosylaminoformimino)-1-(5-phosphoribosyl)-imidazole-4-carboxamide <=> N-(5'-Phospho-D-1'-ribulosylformimino)-5-amino-1-(5''-phospho-D-ribosyl)-4-imidazolecarboxamide (R04640, EC 5.3.1.16). Catalysed by phosphoribosylformimino-5-aminoimidazole carboxamide ribotide isomerase: hisA (U737_02295), U737_14800.
5. N-(5'-Phospho-D-1'-ribulosylformimino)-5-amino-1-(5''-phospho-D-ribosyl)-4-imidazolecarboxamide => D-erythro-1-(Imidazol-4-yl)glycerol 3-phosphate. N-(5'-Phospho-D-1'-ribulosylformimino)-5-amino-1-(5''-phospho-D-ribosyl)-4-imidazolecarboxamide + L-Glutamine <=> D-erythro-1-(Imidazol-4-yl)glycerol 3-phosphate + 1-(5'-Phosphoribosyl)-5-amino-4-imidazolecarboxamide + L-Glutamate (R04558, EC 4.3.2.10). Catalysed by imidazole glycerol-phosphate synthase subunit HisF: hisF (U737_02300); imidazole glycerol-phosphate synthase subunit HisH: hisH (U737_02290).
6. D-erythro-1-(Imidazol-4-yl)glycerol 3-phosphate => 3-(Imidazol-4-yl)-2-oxopropyl phosphate. D-erythro-1-(Imidazol-4-yl)glycerol 3-phosphate <=> 3-(Imidazol-4-yl)-2-oxopropyl phosphate + H2O (R03457, EC 4.2.1.19). Catalysed by imidazoleglycerol-phosphate dehydratase: hisB (U737_02285).
7. 3-(Imidazol-4-yl)-2-oxopropyl phosphate <=> L-Histidinol phosphate. L-Histidinol phosphate + 2-Oxoglutarate <=> 3-(Imidazol-4-yl)-2-oxopropyl phosphate + L-Glutamate (R03243, EC 2.6.1.9). Catalysed by histidinol-phosphate aminotransferase: U737_02615, U737_14530.
8. L-Histidinol phosphate => L-Histidinol. L-Histidinol phosphate + H2O <=> L-Histidinol + Orthophosphate (R03013, EC 3.1.3.15). Catalysed by histidinol-phosphatase: U737_08095.
9. L-Histidinol => L-Histidinal. L-Histidinol + NAD+ <=> L-Histidinal + NADH + H+ (R03012, EC 1.1.1.23). Catalysed by histidinol dehydrogenase: hisD (U737_21605).
10. L-Histidinal => L-Histidine. L-Histidinal + H2O + NAD+ <=> L-Histidine + NADH + H+ (R01163, EC 1.1.1.23). Catalysed by histidinol dehydrogenase: hisD.

Further reactions:
L-Glutamate + L-Cysteine => gamma-L-Glutamyl-L-cysteine. ATP + L-Glutamate + L-Cysteine <=> ADP + Orthophosphate + gamma-L-Glutamyl-L-cysteine (R00894, EC 6.3.2.2). Catalysed by glutamate---cysteine ligase: U737_05160.
N-Methylhistamine => Methylimidazole acetaldehyde. N-Methylhistamine + H2O + Oxygen <=> Methylimidazole acetaldehyde + Ammonia + Hydrogen peroxide (R04674, EC 1.4.3.4). Catalysed by monoamine oxidase: U737_06805, U737_10445.

Modules complete in this genome:
Histidine biosynthesis, PRPP => histidine (M00026)
